EMBL GEMs Parapedobacter indicus RK1: Membrane Lipid Metabolism
Organism: Parapedobacter indicus RK1
53 reactions and 20 genes.
The model file names no subsystems; reactions are grouped by the subsystem or pathway that their identifiers have in BiGG, VMH, KEGG or MetaCyc, so a group may be only a fragment of its pathway.

1. Acyl-CoA dehydrogenase (butanoyl-CoA), EC 1.3.99.3
   Butanoyl-CoA + Flavin adenine dinucleotide oxidized ⇌ Crotonoyl-CoA + Flavin adenine dinucleotide reduced  (cytosol)
   Genes: WP_090627833.1

2. 3-hydroxyacyl-CoA dehydratase (3-hydroxybutanoyl-CoA), EC 4.2.1.55
   (S)-3-Hydroxybutanoyl-CoA ⇌ Crotonoyl-CoA + H2O  (cytosol)
   Genes: WP_090626248.1 or WP_090631333.1 or WP_090631360.1

3. Acyl-CoA dehydrogenase (hexanoyl-CoA), EC 1.3.99.3
   Flavin adenine dinucleotide oxidized + Hexanoyl-CoA (n-C6:0CoA) ⇌ Flavin adenine dinucleotide reduced + Trans-Hex-2-enoyl-CoA  (cytosol)
   Genes: WP_090627833.1

4. 3-hydroxyacyl-CoA dehydratase (3-hydroxyhexanoyl-CoA), EC 4.2.1.74
   (S)-3-Hydroxyhexanoyl-CoA ⇌ H2O + Trans-Hex-2-enoyl-CoA  (cytosol)
   Genes: WP_090626248.1 or WP_090631333.1 or WP_090631360.1

5. Acyl-CoA dehydrogenase (octanoyl-CoA), EC 1.3.99.3
   Flavin adenine dinucleotide oxidized + Octanoyl-CoA (n-C8:0CoA) ⇌ Flavin adenine dinucleotide reduced + Trans-Oct-2-enoyl-CoA  (cytosol)
   Genes: WP_090627833.1

6. 3-hydroxyacyl-CoA dehydratase (3-hydroxyoctanoyl-CoA), EC 4.2.1.74
   (S)-3-Hydroxyoctanoyl-CoA ⇌ H2O + Trans-Oct-2-enoyl-CoA  (cytosol)
   Genes: WP_090626248.1 or WP_090631333.1 or WP_090631360.1

7. Acyl-CoA dehydrogenase (dodecanoyl-CoA), EC 1.3.99.3
   Dodecanoyl-CoA (n-C12:0CoA) + Flavin adenine dinucleotide oxidized → Trans-Dodec-2-enoyl-CoA + Flavin adenine dinucleotide reduced  (cytosol)
   Genes: WP_090627833.1

8. 3-hydroxyacyl-CoA dehydratase (3-hydroxydodecanoyl-CoA), EC 4.2.1.74
   (S)-3-Hydroxydodecanoyl-CoA ⇌ Trans-Dodec-2-enoyl-CoA + H2O  (cytosol)
   Genes: WP_090626248.1 or WP_090631333.1 or WP_090631360.1

9. Acyl-CoA dehydrogenase (tetradecanoyl-CoA), EC 1.3.99.3
   Flavin adenine dinucleotide oxidized + Tetradecanoyl-CoA (n-C14:0CoA) ⇌ Flavin adenine dinucleotide reduced + Trans-Tetradec-2-enoyl-CoA  (cytosol)
   Genes: WP_090627833.1

10. 3-cis-2-trans-enoyl-CoA isomerase, EC 5.3.3.8
   Tetradecenoyl-CoA (n-C14:1CoA) ⇌ Trans-Tetradec-2-enoyl-CoA  (cytosol)
   Genes: WP_090631360.1

11. 3-hydroxyacyl-CoA dehydratase (3-hydroxytetradecanoyl-CoA), EC 4.2.1.74
   (S)-3-Hydroxytetradecanoyl-CoA ⇌ H2O + Trans-Tetradec-2-enoyl-CoA  (cytosol)
   Genes: WP_090626248.1 or WP_090631333.1 or WP_090631360.1

12. Acyl-CoA dehydrogenase (octadecanoyl-CoA)
   Flavin adenine dinucleotide oxidized + Stearoyl-CoA (n-C18:0CoA) ⇌ Flavin adenine dinucleotide reduced + Trans-Octadec-2-enoyl-CoA  (cytosol)
   Genes: WP_090627833.1

13. 3-cis-2-trans-enoyl-CoA isomerase, EC 5.3.3.8
   Octadecenoyl-CoA (n-C18:1CoA) ⇌ Trans-Octadec-2-enoyl-CoA  (cytosol)
   Genes: WP_090631360.1

14. 3-hydroxyacyl-CoA dehydratase (3-hydroxyoctadecanoyl-CoA), EC 4.2.1.134
   (S)-3-Hydroxyoctadecanoyl-CoA ⇌ H2O + Trans-Octadec-2-enoyl-CoA  (cytosol)
   Genes: WP_090626248.1 or WP_090631360.1

15. 3-cis-2-trans-enoyl-CoA isomerase, EC 5.3.3.8
   Hexadecenoyl-CoA (n-C16:1CoA) ⇌ Trans-Hexadec-2-enoyl-CoA  (cytosol)
   Genes: WP_090631360.1

16. Acyl-CoA dehydrogenase (hexadecanoyl-CoA), EC 1.3.99.3
   Flavin adenine dinucleotide oxidized + Palmitoyl-CoA (n-C16:0CoA) ⇌ Flavin adenine dinucleotide reduced + Trans-Hexadec-2-enoyl-CoA  (cytosol)
   Genes: WP_090627833.1

17. 3-hydroxyacyl-CoA dehydratase (3-hydroxyhexadecanoyl-CoA), EC 4.2.1.74
   (S)-3-Hydroxyhexadecanoyl-CoA ⇌ H2O + Trans-Hexadec-2-enoyl-CoA  (cytosol)
   Genes: WP_090626248.1 or WP_090631333.1 or WP_090631360.1

18. Acetyl-CoA C-acetyltransferase, EC 2.3.1.9
   2 Acetyl-CoA ⇌ Acetoacetyl-CoA + Coenzyme A  (cytosol)
   Genes: WP_090624566.1 or WP_090628122.1

19. 3-hydroxyacyl-CoA dehydrogenase (acetoacetyl-CoA), EC 1.1.1.35
   Acetoacetyl-CoA + H+ + Nicotinamide adenine dinucleotide - reduced ⇌ (S)-3-Hydroxybutanoyl-CoA + Nicotinamide adenine dinucleotide  (cytosol)
   Genes: WP_090625908.1 or WP_090626248.1 or WP_090626370.1

20. 3-hydroxyacyl-CoA dehydrogenase (acetoacetyl-CoA), EC 1.1.1.35
   (S)-3-Hydroxybutanoyl-CoA + Nicotinamide adenine dinucleotide → Acetoacetyl-CoA + H+ + Nicotinamide adenine dinucleotide - reduced  (cytosol)
   Genes: WP_090626248.1 or WP_090629542.1

21. 3-ketoacyl-CoA thiolase, EC 2.3.1.9
   Acetoacetyl-CoA + Coenzyme A → 2 Acetyl-CoA  (cytosol)
   Genes: WP_090624566.1

22. Acetyl-CoA C-acyltransferase (butanoyl-CoA) (r), EC 2.3.1.9
   Acetyl-CoA + Butanoyl-CoA ⇌ 3-Oxohexanoyl-CoA + Coenzyme A  (cytosol)
   Genes: WP_090624566.1 or WP_090628122.1

23. 3-hydroxyacyl-CoA dehydrogenase (3-oxohexanoyl-CoA), EC 1.1.1.35
   3-Oxohexanoyl-CoA + H+ + Nicotinamide adenine dinucleotide - reduced ⇌ (S)-3-Hydroxyhexanoyl-CoA + Nicotinamide adenine dinucleotide  (cytosol)
   Genes: WP_090625908.1 or WP_090626248.1 or WP_090626370.1 or WP_090628124.1

24. 3-hydroxyacyl-CoA dehydrogenase (3-oxohexanoyl-CoA), EC 1.1.1.35
   (S)-3-Hydroxyhexanoyl-CoA + Nicotinamide adenine dinucleotide → 3-Oxohexanoyl-CoA + H+ + Nicotinamide adenine dinucleotide - reduced  (cytosol)
   Genes: WP_090626248.1 or WP_090629542.1

25. Acetyl-CoA C-acyltransferase (hexanoyl-CoA) (r), EC 2.3.1.9
   Acetyl-CoA + Hexanoyl-CoA (n-C6:0CoA) ⇌ 3-Oxooctanoyl-CoA + Coenzyme A  (cytosol)
   Genes: WP_090624566.1 or WP_090628122.1

26. 3-hydroxyacyl-CoA dehydrogenase (3-oxooctanoyl-CoA), EC 1.1.1.35
   3-Oxooctanoyl-CoA + H+ + Nicotinamide adenine dinucleotide - reduced ⇌ (S)-3-Hydroxyoctanoyl-CoA + Nicotinamide adenine dinucleotide  (cytosol)
   Genes: WP_090625908.1 or WP_090626248.1 or WP_090626370.1 or WP_090628124.1

27. 3-hydroxyacyl-CoA dehydrogenase (3-oxooctanoyl-CoA), EC 1.1.1.35
   (S)-3-Hydroxyoctanoyl-CoA + Nicotinamide adenine dinucleotide → 3-Oxooctanoyl-CoA + H+ + Nicotinamide adenine dinucleotide - reduced  (cytosol)
   Genes: WP_090626248.1 or WP_090629542.1

28. Acetyl-CoA C-acyltransferase (octanoyl-CoA) (r), EC 2.3.1.9
   Acetyl-CoA + Octanoyl-CoA (n-C8:0CoA) ⇌ 3-Oxodecanoyl-CoA + Coenzyme A  (cytosol)
   Genes: WP_090624566.1 or WP_090628122.1

29. 3-hydroxyacyl-CoA dehydrogenase (3-oxodecanoyl-CoA), EC 1.1.1.35
   3-Oxodecanoyl-CoA + H+ + Nicotinamide adenine dinucleotide - reduced ⇌ (S)-3-Hydroxydecanoyl-CoA + Nicotinamide adenine dinucleotide  (cytosol)
   Genes: WP_090625908.1 or WP_090626248.1 or WP_090626370.1 or WP_090628124.1

30. 3-hydroxyacyl-CoA dehydratase (3-hydroxydecanoyl-CoA), EC 4.2.1.74
   (S)-3-Hydroxydecanoyl-CoA ⇌ Trans-Dec-2-enoyl-CoA + H2O  (cytosol)
   Genes: WP_090626248.1 or WP_090631333.1 or WP_090631360.1

31. Acyl-CoA dehydrogenase (decanoyl-CoA), EC 1.3.99.3
   Decanoyl-CoA (n-C10:0CoA) + Flavin adenine dinucleotide oxidized ⇌ Trans-Dec-2-enoyl-CoA + Flavin adenine dinucleotide reduced  (cytosol)
   Genes: WP_090627833.1

32. 3-hydroxyacyl-CoA dehydrogenase (3-oxodecanoyl-CoA), EC 1.1.1.35
   (S)-3-Hydroxydecanoyl-CoA + Nicotinamide adenine dinucleotide → 3-Oxodecanoyl-CoA + H+ + Nicotinamide adenine dinucleotide - reduced  (cytosol)
   Genes: WP_090626248.1 or WP_090629542.1

33. Acetyl-CoA C-acyltransferase (dodecanoyl-CoA) (r), EC 2.3.1.9
   Acetyl-CoA + Dodecanoyl-CoA (n-C12:0CoA) ⇌ 3-Oxotetradecanoyl-CoA + Coenzyme A  (cytosol)
   Genes: WP_090624566.1 or WP_090628122.1

34. 3-hydroxyacyl-CoA dehydrogenase (3-oxotetradecanoyl-CoA), EC 1.1.1.35
   3-Oxotetradecanoyl-CoA + H+ + Nicotinamide adenine dinucleotide - reduced ⇌ (S)-3-Hydroxytetradecanoyl-CoA + Nicotinamide adenine dinucleotide  (cytosol)
   Genes: WP_090625908.1 or WP_090626248.1 or WP_090626370.1 or WP_090628124.1

35. 3-hydroxyacyl-CoA dehydrogenase (3-oxotetradecanoyl-CoA), EC 1.1.1.35
   (S)-3-Hydroxytetradecanoyl-CoA + Nicotinamide adenine dinucleotide → 3-Oxotetradecanoyl-CoA + H+ + Nicotinamide adenine dinucleotide - reduced  (cytosol)
   Genes: WP_090626248.1 or WP_090629542.1

36. Acetyl-CoA C-acyltransferase (tetradecanoyl-CoA) (r), EC 2.3.1.9
   Acetyl-CoA + Tetradecanoyl-CoA (n-C14:0CoA) ⇌ 3-Oxohexadecanoyl-CoA + Coenzyme A  (cytosol)
   Genes: WP_090624566.1 or WP_090628122.1

37. 3-hydroxyacyl-CoA dehydrogenase (3-oxohexadecanoyl-CoA), EC 1.1.1.35
   3-Oxohexadecanoyl-CoA + H+ + Nicotinamide adenine dinucleotide - reduced ⇌ (S)-3-Hydroxyhexadecanoyl-CoA + Nicotinamide adenine dinucleotide  (cytosol)
   Genes: WP_090625908.1 or WP_090626248.1 or WP_090626370.1 or WP_090628124.1

38. 3-hydroxyacyl-CoA dehydrogenase (3-oxohexadecanoyl-CoA), EC 1.1.1.35
   (S)-3-Hydroxyhexadecanoyl-CoA + Nicotinamide adenine dinucleotide → 3-Oxohexadecanoyl-CoA + H+ + Nicotinamide adenine dinucleotide - reduced  (cytosol)
   Genes: WP_090626248.1 or WP_090629542.1

39. Acetyl-CoA acyltransferase (hexadecanoyl-CoA), (r)
   3-Oxooctadecanoyl-CoA + Coenzyme A ⇌ Acetyl-CoA + Palmitoyl-CoA (n-C16:0CoA)  (cytosol)
   Genes: WP_090624566.1

40. Acetyl-CoA carboxylase, EC 6.4.1.2
   Acetyl-CoA + ATP + Bicarbonate → ADP + H+ + Malonyl-CoA + Phosphate  (cytosol)

41. Malonyl-CoA-ACP transacylase, EC 2.3.1.86
   Acyl carrier protein + Malonyl-CoA ⇌ Coenzyme A + Malonyl-[acyl-carrier protein]  (cytosol)

42. Beta-ketoacyl-ACP synthase, EC 2.3.1.86
   Acetyl-ACP + H+ + Malonyl-[acyl-carrier protein] → Acyl carrier protein + Acetoacetyl-ACP + CO2  (cytosol)
   Genes: WP_090625165.1 or WP_090625178.1 or WP_090625205.1 or WP_090626886.1 or WP_090627151.1 or WP_090627794.1

43. Acetyl-CoA ACP transacylase, EC 2.3.1.86
   Acyl carrier protein + Acetyl-CoA ⇌ Acetyl-ACP + Coenzyme A  (cytosol)
   Genes: WP_090625165.1 or WP_090625178.1 or WP_090625205.1 or WP_090627151.1 or WP_090627794.1 or WP_090628044.1 or (WP_079717265.1 and WP_090628044.1)

44. Beta-ketoacyl-ACP synthase (2), EC 2.3.1.180
   Acetyl-CoA + H+ + Malonyl-[acyl-carrier protein] → Acetoacetyl-ACP + CO2 + Coenzyme A  (cytosol)
   Genes: WP_090625178.1 or WP_090625205.1 or WP_090627151.1 or WP_090627794.1 or WP_090628044.1

45. 3-hydroxy-myristoyl-ACP synthesis
   Dodecanoyl-ACP (n-C12:0ACP) + 2 H+ + Malonyl-[acyl-carrier protein] + Nicotinamide adenine dinucleotide phosphate - reduced → (R)-3-Hydroxytetradecanoyl-[acyl-carrier protein] + Acyl carrier protein + CO2 + Nicotinamide adenine dinucleotide phosphate  (cytosol)
   Genes: (WP_090625165.1 and WP_090630341.1) or (WP_090627151.1 and WP_090630341.1)

46. Malonyl-ACP decarboxylase, EC 4.1.1.87
   H+ + Malonyl-[acyl-carrier protein] → Acetyl-ACP + CO2  (cytosol)
   Genes: WP_090625165.1 or WP_090625178.1 or WP_090625205.1 or WP_090627151.1 or WP_090627794.1

47. Acetyl-CoA C-acyltransferase (decanoyl-CoA) (r), EC 2.3.1.9
   3-Oxododecanoyl-CoA + Coenzyme A → Acetyl-CoA + Decanoyl-CoA (n-C10:0CoA)  (cytosol)
   Genes: WP_090624566.1 or WP_090628122.1

48. CDP-Diacylglycerol pyrophostatase (Ecoli)
   H2O + 0.02 CDPdiacylglycerol (E coli) → CMP + 2 H+ + 0.02 Phosphatidate (E.coli)  (cytosol)

49. CDP-Diacylglycerol synthetase (Ecoli)
   CTP + H+ + 0.02 Phosphatidate (E.coli) ⇌ Diphosphate + 0.02 CDPdiacylglycerol (E coli)  (cytosol)
   Genes: WP_090630935.1

50. 3-hydroxyacyl-CoA dehydrogenase (3-oxododecanoyl-CoA), EC 1.1.1.35
   3-Oxododecanoyl-CoA + H+ + Nicotinamide adenine dinucleotide - reduced ⇌ (S)-3-Hydroxydodecanoyl-CoA + Nicotinamide adenine dinucleotide  (cytosol)
   Genes: WP_090625908.1 or WP_090626248.1 or WP_090626370.1 or WP_090628124.1

51. 3-hydroxyacyl-CoA dehydrogenase (3-oxododecanoyl-CoA), EC 1.1.1.35
   (S)-3-Hydroxydodecanoyl-CoA + Nicotinamide adenine dinucleotide → 3-Oxododecanoyl-CoA + H+ + Nicotinamide adenine dinucleotide - reduced  (cytosol)
   Genes: WP_090626248.1 or WP_090629542.1

52. 3-hydroxyacyl-CoA dehydrogenase (3-oxooctadecanoyl-CoA), peroxisomal, EC 1.1.1.35
   3-Oxooctadecanoyl-CoA + H+ + Nicotinamide adenine dinucleotide - reduced ⇌ (S)-3-Hydroxyoctadecanoyl-CoA + Nicotinamide adenine dinucleotide  (cytosol)
   Genes: WP_090625908.1 or WP_090626248.1 or WP_090626370.1

53. 3-hydroxyacyl-CoA dehydrogenase (3-oxooctadecanoyl-CoA), EC 1.1.1.35
   (S)-3-Hydroxyoctadecanoyl-CoA + Nicotinamide adenine dinucleotide → 3-Oxooctadecanoyl-CoA + H+ + Nicotinamide adenine dinucleotide - reduced  (cytosol)
   Genes: WP_090626248.1